Organism: Pseudotsuga menziesii
Source: PlantRegMap
Method: promoter scan with the factor's binding motif, no further support

Genes with the motif in their promoter (529):
PSME_00000155, PSME_00000334, PSME_00000498, PSME_00000586, PSME_00000621, PSME_00000757, PSME_00000861, PSME_00000936, PSME_00001065, PSME_00001389, PSME_00001443, PSME_00001471, PSME_00001522, PSME_00001539, PSME_00001546, PSME_00001575, PSME_00001834, PSME_00001847, PSME_00001885, PSME_00002101, PSME_00002210, PSME_00002498, PSME_00002525, PSME_00002545, PSME_00002630,
PSME_00002653, PSME_00002820, PSME_00002989, PSME_00002997, PSME_00003015, PSME_00003132, PSME_00003185, PSME_00003364, PSME_00003456, PSME_00003511, PSME_00003616, PSME_00004023, PSME_00004089, PSME_00004115, PSME_00004210, PSME_00004245, PSME_00004263, PSME_00004489, PSME_00004531, PSME_00004533, PSME_00004858, PSME_00004950, PSME_00004953, PSME_00004959, PSME_00005092,
PSME_00005124, PSME_00005185, PSME_00005186, PSME_00005187, PSME_00005230, PSME_00005239, PSME_00005589, PSME_00005615, PSME_00005680, PSME_00005941, PSME_00006083, PSME_00006351, PSME_00006402, PSME_00006465, PSME_00006512, PSME_00006531, PSME_00006607, PSME_00006627, PSME_00006686, PSME_00006806, PSME_00006892, PSME_00006893, PSME_00006895, PSME_00006897, PSME_00006984,
PSME_00007007, PSME_00007062, PSME_00007063, PSME_00007430, PSME_00007461, PSME_00007469, PSME_00007514, PSME_00007548, PSME_00007889, PSME_00007935, PSME_00008158, PSME_00008234, PSME_00008328, PSME_00008415, PSME_00008421, PSME_00008476, PSME_00008584, PSME_00008669, PSME_00008690, PSME_00008691, PSME_00008930, PSME_00008977, PSME_00009026, PSME_00009109, PSME_00009615,
PSME_00009677, PSME_00009797, PSME_00010152, PSME_00010229, PSME_00010326, PSME_00010526, PSME_00010600, PSME_00011111, PSME_00011156, PSME_00011204, PSME_00011581, PSME_00011616, PSME_00011643, PSME_00011644, PSME_00011648, PSME_00011686, PSME_00011777, PSME_00011796, PSME_00012017, PSME_00012027, PSME_00012031, PSME_00012080, PSME_00012249, PSME_00012274, PSME_00012307,
PSME_00012410, PSME_00012447, PSME_00012516, PSME_00012631, PSME_00012664, PSME_00012675, PSME_00012722, PSME_00012784, PSME_00012795, PSME_00012875, PSME_00012938, PSME_00012970, PSME_00013106, PSME_00013173, PSME_00013291, PSME_00013304, PSME_00013352, PSME_00014190, PSME_00014368, PSME_00014396, PSME_00014406, PSME_00014426, PSME_00014454, PSME_00014575, PSME_00014641,
PSME_00014659, PSME_00014670, PSME_00015106, PSME_00015295, PSME_00015296, PSME_00015428, PSME_00015452, PSME_00015598, PSME_00015705, PSME_00016137, PSME_00016268, PSME_00016416, PSME_00016728, PSME_00016734, PSME_00016956, PSME_00016957, PSME_00016985, PSME_00017047, PSME_00017097, PSME_00017104, PSME_00017142, PSME_00017367, PSME_00017522, PSME_00017557, PSME_00017657,
PSME_00017697, PSME_00017727, PSME_00017828, PSME_00017835, PSME_00017907, PSME_00017989, PSME_00018074, PSME_00018195, PSME_00018447, PSME_00018463, PSME_00018908, PSME_00018975, PSME_00019008, PSME_00019029, PSME_00019038, PSME_00019127, PSME_00019169, PSME_00019322, PSME_00019735, PSME_00019827, PSME_00019831, PSME_00019946, PSME_00020070, PSME_00020241, PSME_00020409,
PSME_00020458, PSME_00020558, PSME_00020688, PSME_00020734, PSME_00020853, PSME_00020862, PSME_00020977, PSME_00021120, PSME_00021256, PSME_00021294, PSME_00021554, PSME_00021585, PSME_00021598, PSME_00021810, PSME_00022268, PSME_00022361, PSME_00022428, PSME_00022507, PSME_00022585, PSME_00022765, PSME_00022792, PSME_00022795, PSME_00022878, PSME_00022951, PSME_00022969,
PSME_00023055, PSME_00023314, PSME_00023323, PSME_00023418, PSME_00023433, PSME_00023613, PSME_00023860, PSME_00023903, PSME_00023942, PSME_00023991, PSME_00024019, PSME_00024037, PSME_00024314, PSME_00024459, PSME_00024745, PSME_00024822, PSME_00024841, PSME_00024872, PSME_00025094, PSME_00025368, PSME_00025432, PSME_00025492, PSME_00025518, PSME_00025600, PSME_00025665,
PSME_00025692, PSME_00025702, PSME_00025760, PSME_00025776, PSME_00025812, PSME_00026037, PSME_00026120, PSME_00026144, PSME_00026250, PSME_00026344, PSME_00026420, PSME_00026629, PSME_00026678, PSME_00026686, PSME_00026777, PSME_00026930, PSME_00026977, PSME_00027209, PSME_00027254, PSME_00027334, PSME_00027366, PSME_00027401, PSME_00027505, PSME_00027642, PSME_00027649,
PSME_00027674, PSME_00027712, PSME_00027763, PSME_00028177, PSME_00028504, PSME_00028894, PSME_00028936, PSME_00028945, PSME_00029170, PSME_00029186, PSME_00029211, PSME_00029443, PSME_00029444, PSME_00029509, PSME_00029570, PSME_00029764, PSME_00030020, PSME_00030084, PSME_00030167, PSME_00030201, PSME_00030256, PSME_00030772, PSME_00030818, PSME_00031144, PSME_00031286,
PSME_00031333, PSME_00031437, PSME_00031519, PSME_00031525, PSME_00031646, PSME_00031666, PSME_00031677, PSME_00031685, PSME_00031746, PSME_00031762, PSME_00031918, PSME_00031935, PSME_00031980, PSME_00031989, PSME_00032103, PSME_00032203, PSME_00032238, PSME_00032340, PSME_00032398, PSME_00032664, PSME_00032695, PSME_00033074, PSME_00033129, PSME_00033196, PSME_00033211,
PSME_00033398, PSME_00033401, PSME_00033484, PSME_00033606, PSME_00033646, PSME_00033698, PSME_00033712, PSME_00033959, PSME_00034074, PSME_00034223, PSME_00034268, PSME_00034281, PSME_00034347, PSME_00034450, PSME_00034478, PSME_00034489, PSME_00034507, PSME_00034541, PSME_00034624, PSME_00034700, PSME_00034701, PSME_00034924, PSME_00035410, PSME_00035537, PSME_00035937,
PSME_00036162, PSME_00036194, PSME_00036253, PSME_00036273, PSME_00036385, PSME_00036386, PSME_00036423, PSME_00036463, PSME_00036465, PSME_00036510, PSME_00036559, PSME_00036563, PSME_00036564, PSME_00036565, PSME_00036675, PSME_00036929, PSME_00037215, PSME_00037343, PSME_00037816, PSME_00037890, PSME_00037894, PSME_00037895, PSME_00037896, PSME_00037900, PSME_00037913,
PSME_00038128, PSME_00038189, PSME_00038257, PSME_00038564, PSME_00038570, PSME_00038744, PSME_00038893, PSME_00038965, PSME_00038982, PSME_00039124, PSME_00039191, PSME_00039202, PSME_00039231, PSME_00039360, PSME_00039455, PSME_00039456, PSME_00039484, PSME_00039547, PSME_00039553, PSME_00039942, PSME_00039953, PSME_00040162, PSME_00040163, PSME_00040254, PSME_00040294,
PSME_00040323, PSME_00040359, PSME_00040391, PSME_00040448, PSME_00040607, PSME_00040653, PSME_00040702, PSME_00040900, PSME_00040998, PSME_00041115, PSME_00041747, PSME_00041883, PSME_00041919, PSME_00042071, PSME_00042102, PSME_00042195, PSME_00042280, PSME_00042382, PSME_00042467, PSME_00042881, PSME_00043055, PSME_00043087, PSME_00043773, PSME_00043842, PSME_00043851,
PSME_00043963, PSME_00044136, PSME_00044379, PSME_00044433, PSME_00044768, PSME_00044980, PSME_00045015, PSME_00045029, PSME_00045195, PSME_00045203, PSME_00045345, PSME_00045861, PSME_00045876, PSME_00046374, PSME_00046494, PSME_00046556, PSME_00046718, PSME_00046722, PSME_00046733, PSME_00046768, PSME_00047051, PSME_00047052, PSME_00047299, PSME_00047313, PSME_00047478,
PSME_00047493, PSME_00047615, PSME_00047634, PSME_00047720, PSME_00047748, PSME_00047862, PSME_00047907, PSME_00047954, PSME_00048099, PSME_00048417, PSME_00048439, PSME_00048577, PSME_00048590, PSME_00048714, PSME_00048727, PSME_00048825, PSME_00048889, PSME_00049124, PSME_00049225, PSME_00049306, PSME_00049413, PSME_00049828, PSME_00050141, PSME_00050288, PSME_00050612,
PSME_00050940, PSME_00051228, PSME_00051403, PSME_00051603, PSME_00051642, PSME_00051968, PSME_00052226, PSME_00052259, PSME_00052274, PSME_00052292, PSME_00052531, PSME_00052785, PSME_00053016, PSME_00053021, PSME_00053085, PSME_00053299, PSME_00053330, PSME_00053349, PSME_00053379, PSME_00053507, PSME_00053514, PSME_00053597, PSME_00053652, PSME_00053711, PSME_00054013,
PSME_00054216, PSME_00054221, PSME_00054243, PSME_00054245, PSME_00054304, PSME_00054563, PSME_00054629, PSME_00054654, PSME_00054952, PSME_00055073, PSME_00055193, PSME_00055241, PSME_00055248, PSME_00055414, PSME_00055423, PSME_00055428, PSME_00055454, PSME_00055489, PSME_00055533, PSME_00056019, PSME_00056097, PSME_00056180, PSME_00056250, PSME_00056697, PSME_00056728,
PSME_00056969, PSME_00057016, PSME_00057154, PSME_00057240

Regulon: PSME_00033843 targets
